Bacteriochlorophyll biosynthesis in Coleofasciculus chthonoplastes PCC 7420

Class: Porphyrin-containing compound metabolism. Proteins placed by automatic annotation (unreviewed entries).

Member: ferredoxin:protochlorophyllide reductase (ATP-dependent) (EC 1.3.7.7). Genes: chlB (MC7420_7804, B4VIW4)
  chlorophyllide a + oxidized 2[4Fe-4S]-[ferredoxin] + 2 ADP + 2 phosphate = protochlorophyllide a + reduced 2[4Fe-4S]-[ferredoxin] + 2 ATP + 2 H2O [RHEA:28202]
